# Vesicle trafficking > exocytic trafficking > Exocyst complex > component SEC3

Organism: Utricularia gibba
Source: MapMan bin assignment (PLAZA 5.0)

Genes assigned to this bin (2):
- unitig_26.g9826
- unitig_899.g15621

Identifier: 22.5.1.2
Parent bin: Vesicle trafficking > exocytic trafficking > Exocyst complex
